Organism: Anaerococcus tetradius. Proteins placed by automatic annotation (unreviewed entries).

Other members. Genes: acpP (HMPREF3200_01028, A0A133KEG9)

Pathway: fatty acid biosynthesis (lipid metabolism) in Anaerococcus tetradius.
